# Starch and sucrose metabolism - Streptomyces spinosirectus
KEGG pathway sspn00500
Organism: Streptomyces spinosirectus (Prokaryotes > Bacteria > Actinomycetota > Streptomyces)
The steps and any description are KEGG's general ones. This genome's genes are matched to them by orthology.
Class: Metabolism > Carbohydrate metabolism

## Trehalose biosynthesis, D-glucose-1P => trehalose (module M00565, partly present)
(1) D-Glucose 1-phosphate => ADP-glucose. ATP + D-Glucose 1-phosphate <=> Diphosphate + ADP-glucose (R00948, EC 2.7.7.27). Catalysed by glucose-1-phosphate adenylyltransferase: glgC (LXH13_34270).
(2) ADP-glucose => Amylose. Reaction R02421. No gene is listed for this step.
(3) Amylose <=> Starch (R02110, EC 2.4.1.18). Catalysed by 1,4-alpha-glucan branching enzyme: glgB (LXH13_27445), glgB (LXH13_02140).
(4) Starch => Maltodextrin. Starch + n H2O <=> (n+1) Maltodextrin (R11261, EC 3.2.1.68). Catalysed by isoamylase: glgX (LXH13_27550), glgX (LXH13_30705), glgX (LXH13_02110).
(5) Maltodextrin <=> 1-alpha-D-[(1->4)-alpha-D-Glucosyl](n-1)-alpha-D-glucopyranoside (R01824, EC 5.4.99.15). Catalysed by (1->4)-alpha-D-glucan 1-alpha-D-glucosylmutase: treY (LXH13_30700).
(6) 1-alpha-D-[(1->4)-alpha-D-Glucosyl](n-1)-alpha-D-glucopyranoside => alpha,alpha-Trehalose. 1-alpha-D-[(1->4)-alpha-D-Glucosyl](n-1)-alpha-D-glucopyranoside + H2O <=> alpha,alpha-Trehalose + Maltodextrin (R11256, EC 3.2.1.141). Catalysed by maltooligosyltrehalose trehalohydrolase: treZ (LXH13_30665).

## Glycogen degradation, glycogen => glucose-6P (module M00855, partly present)
(1) Starch => D-Glucose 1-phosphate. Starch + Orthophosphate <=> Amylose + D-Glucose 1-phosphate (R02111, EC 2.4.1.1). Catalysed by glycogen phosphorylase: LXH13_27470; 4-alpha-glucanotransferase: malQ (LXH13_14815).
(2) D-Glucose 1-phosphate <=> D-Glucose 6-phosphate (R08639, EC 5.4.2.2). Catalysed by phosphoglucomutase: pgm (LXH13_36695).

## Further reactions
  D-Glucose 1-phosphate => UDP-glucose. UTP + D-Glucose 1-phosphate <=> Diphosphate + UDP-glucose (R00289, EC 2.7.7.9). Catalysed by UTP--glucose-1-phosphate uridylyltransferase: galU (LXH13_23765).
  D-Glucose => D-Glucose 6-phosphate. ATP + D-Glucose <=> ADP + D-Glucose 6-phosphate (R00299, EC 2.7.1.2). Catalysed by glucokinase: LXH13_11190, LXH13_22660, LXH13_30435, LXH13_31405, LXH13_04225.
  alpha,alpha-Trehalose => D-Glucose + beta-D-Glucose 1-phosphate. alpha,alpha-Trehalose + Orthophosphate <=> D-Glucose + beta-D-Glucose 1-phosphate (R02727, EC 2.4.1.64). Catalysed by alpha,alpha-trehalose phosphorylase: LXH13_36390.
  D-Glucose 6-phosphate <=> D-Fructose 6-phosphate (R00771, EC 5.3.1.9). Catalysed by glucose-6-phosphate isomerase: pgi (LXH13_10090), pgi (LXH13_32600).
  UDP-glucose + D-Glucose 6-phosphate => alpha,alpha'-Trehalose 6-phosphate. UDP-glucose + alpha-D-Glucose 6-phosphate <=> UDP + alpha,alpha'-Trehalose 6-phosphate (R02737, EC 2.4.1.15). Catalysed by trehalose 6-phosphate synthase: LXH13_22680.
  alpha,alpha'-Trehalose 6-phosphate => alpha,alpha-Trehalose. alpha,alpha'-Trehalose 6-phosphate + H2O <=> alpha,alpha-Trehalose + Orthophosphate (R02778, EC 3.1.3.12). Catalysed by trehalose 6-phosphate phosphatase: otsB (LXH13_22675).
  alpha,alpha-Trehalose => alpha,alpha'-Trehalose 6-phosphate. alpha,alpha-Trehalose + Protein N(pi)-phospho-L-histidine <=> alpha,alpha'-Trehalose 6-phosphate + Protein histidine (R02780, EC 2.7.1.201). Catalysed by sugar PTS system EIIA component: LXH13_06835.
  D-Glucose 1-phosphate + ADP-glucose => alpha-Maltose 1-phosphate. ADP-glucose + D-Glucose 1-phosphate <=> ADP + alpha-Maltose 1-phosphate (R11530, EC 2.4.1.342). Catalysed by alpha-maltose-1-phosphate synthase: glgA (LXH13_34265).
  alpha-Maltose 1-phosphate => Amylose. alpha-Maltose 1-phosphate + Amylose(n) <=> Orthophosphate + Amylose(n+2) (R09994, EC 2.4.99.16). Catalysed by starch synthase (maltosyl-transferring): LXH13_27460, LXH13_02125.
  Cellobiose => D-Glucose. Cellobiose + H2O <=> 2 D-Glucose (R00306, EC 3.2.1.21). Catalysed by beta-glucosidase: LXH13_12915, LXH13_28740, LXH13_00905, LXH13_05975; beta-glucosidase: LXH13_13680, LXH13_15600, LXH13_32350, LXH13_33595, LXH13_01055.
  6-Phospho-beta-D-glucosyl-(1,4)-D-glucose => D-Glucose 6-phosphate + D-Glucose. 6-Phospho-beta-D-glucosyl-(1,4)-D-glucose + H2O <=> D-Glucose + D-Glucose 6-phosphate (R00839, EC 3.2.1.86). Catalysed by 6-phospho-beta-glucosidase: LXH13_14855, LXH13_32695.
  Cellulose => Cellodextrin. Cellulose + H2O <=> Cellulose + Cellodextrin (R11307, EC 3.2.1.4). Catalysed by endoglucanase: LXH13_07195, LXH13_15790, LXH13_35965, LXH13_03455.
  Cellodextrin => Cellobiose + D-Glucose. Cellodextrin + (n-2) H2O <=> (n-2) D-Glucose + Cellobiose (R02887, EC 3.2.1.21). Catalysed by beta-glucosidase: LXH13_12915, LXH13_28740, LXH13_00905, LXH13_05975; beta-glucosidase: LXH13_13680, LXH13_15600, LXH13_32350, LXH13_33595, LXH13_01055.
  Cellodextrin <=> Cellobiose (R11308, EC 3.2.1.4). Catalysed by endoglucanase: LXH13_07195, LXH13_15790, LXH13_35965, LXH13_03455.
  Starch <=> Dextrin + Maltose (R02112, EC 3.2.1.1). Catalysed by alpha-amylase: LXH13_11680; maltose alpha-D-glucosyltransferase / alpha-amylase: treS (LXH13_27455), treS (LXH13_02130).
  Maltose => D-Glucose. Maltose + H2O <=> 2 D-Glucose (R00028, EC 3.2.1.20). Catalysed by alpha-glucosidase: LXH13_06865, LXH13_10060, LXH13_11685, LXH13_32825, LXH13_35670.
  Maltose <=> alpha,alpha-Trehalose (R01557, EC 5.4.99.16). Catalysed by maltose alpha-D-glucosyltransferase / alpha-amylase: treS.
  Maltose => Maltose 6'-phosphate. Protein N(pi)-phospho-L-histidine + Maltose <=> Protein histidine + Maltose 6'-phosphate (R04111, EC 2.7.1.208). Catalysed by sugar PTS system EIIA component: LXH13_06835.
  Maltose => D-Glucose + Amylose. Amylose + n D-Glucose <=> n Maltose (R05196, EC 2.4.1.25). Catalysed by 4-alpha-glucanotransferase: malQ.
  Maltose => alpha-Maltose 1-phosphate. ATP + Maltose <=> ADP + alpha-Maltose 1-phosphate (R09945, EC 2.7.1.175). Catalysed by maltokinase: LXH13_27450, LXH13_02135.
  Maltodextrin => Maltose. Maltodextrin + H2O <=> Maltose (R11262, EC 3.2.1.1). Catalysed by alpha-amylase: LXH13_11680; maltose alpha-D-glucosyltransferase / alpha-amylase: treS.
  Sucrose => D-Glucose + D-Fructose. Sucrose + H2O <=> D-Fructose + D-Glucose (R00801, EC 3.2.1.20). Catalysed by alpha-glucosidase: LXH13_06865, LXH13_10060, LXH13_11685, LXH13_32825, LXH13_35670.
  D-Fructose => D-Fructose 6-phosphate. ATP + D-Fructose <=> ADP + D-Fructose 6-phosphate (R00760, EC 2.7.1.4). Catalysed by fructokinase: LXH13_10155.
  beta-D-Glucoside => D-Glucose. beta-D-Glucoside + H2O <=> D-Glucose + ROH (R03527, EC 3.2.1.21). Catalysed by beta-glucosidase: LXH13_12915, LXH13_28740, LXH13_00905, LXH13_05975; beta-glucosidase: LXH13_13680, LXH13_15600, LXH13_32350, LXH13_33595, LXH13_01055.
